Ethylbenzene degradation - Bordetella parapertussis 12822
KEGG pathway bpa00642
Organism: Bordetella parapertussis 12822 (Prokaryotes > Bacteria > Betaproteobacteria > Bordetella)
Derived from the reference map by orthology, which does not show that the pathway is active here.
Class: Metabolism > Xenobiotics biodegradation and metabolism

[Reactions]
* Ethylbenzene => Styrene. Ethylbenzene <=> Styrene + 2 H+ (R05424, EC 1.14.12.12). Catalysed by naphthalene 1,2-dioxygenase ferredoxin component: ndoA (BPP2189).
* Ethylbenzene => (S)-1-Phenylethanol. Ethylbenzene + Oxygen + NADH + H+ <=> (S)-1-Phenylethanol + NAD+ + H2O (R05425, EC 1.14.12.12). Catalysed by naphthalene 1,2-dioxygenase ferredoxin component: ndoA.
* Acetophenone => 2-Hydroxyacetophenone. 2 Acetophenone + Oxygen <=> 2 2-Hydroxyacetophenone (R05427, EC 1.14.12.12). Catalysed by naphthalene 1,2-dioxygenase ferredoxin component: ndoA.
* (S)-1-Phenylethanol => Acetophenone. (S)-1-Phenylethanol + Oxygen + NADH + H+ <=> Acetophenone + NAD+ + 2 H2O (R05426, EC 1.14.12.12). Catalysed by naphthalene 1,2-dioxygenase ferredoxin component: ndoA.
